linear furanocoumarin biosynthesis

Organism: Malus domestica
Source: MdomesticaCyc enzyme list, placed on PMN pathways by enzyme name (computationally predicted pathway/genome database)

Identifier: PWY-5365
Pathway class: Coumarins Biosynthesis
Expected taxonomic range: Magnoliophyta
Evidence in the reference record: computational

Summary (from the reference record of this pathway):
Linear furanocoumarin biosynthesis is stimulated by fungal elicitors [PMID 6682038, 8062387] and stresses, such as wounding or acid fog, and serve to reinforce the cell wall. Biosynthesis of bergapten is the last fully elucidated step in this biosynthetic pathway. Further hydoxylated and methyl ester forms are known to be produced through a series of as yet unidentified reactions.

Reaction steps:
1. umbelliferone + prenyl diphosphate => demethylsuberosin + diphosphate (EC 2.5.1.-; RXN-8382)
   no enzyme is linked to this step in the database
   follows step 5
2. demethylsuberosin + dioxygen + NADPH => (+)-marmesin + NADP+ + H2O (EC 1.14.14.66; RXN-8383)
   no enzyme is linked to this step in the database
3. (+)-marmesin + NADPH + dioxygen => psoralen + NADP+ + acetone + H2O (EC 1.14.14.141; RXN-8386)
   enzyme: psoralen synthase, encoded by MD03G1207400, MD03G1218800, MD06G1163300, MD06G1163400, MD06G1163800, MD06G1164000, MD06G1164100, MD08G1222900, MD08G1223100, MD11G1091500, MD11G1091800, MD14G1169000, MD15G1218300, MD17G1259400
4. psoralen + NADPH + H2O => bergaptol + NADP+ (RXN-8387)
   no enzyme is linked to this step in the database
5. bergaptol + S-adenosyl-L-methionine => bergapten + S-adenosyl-L-homocysteine (EC 2.1.1.69; 2.1.1.69-RXN)
   no enzyme is linked to this step in the database

Genes (14): MD03G1207400, MD03G1218800, MD06G1163300, MD06G1163400, MD06G1163800, MD06G1164000, MD06G1164100, MD08G1222900, MD08G1223100, MD11G1091500, MD11G1091800, MD14G1169000, MD15G1218300, MD17G1259400
